Organism: Petropleomorpha daqingensis. Proteins placed by automatic annotation (unreviewed entries).

Member: phosphatidylglycerol--prolipoprotein diacylglyceryl transferase (EC 2.5.1.145). Genes: lgt (GGQ55_004081, A0A853CPD2)
  L-cysteinyl-[prolipoprotein] + a 1,2-diacyl-sn-glycero-3-phospho-(1'-sn-glycerol) = an S-1,2-diacyl-sn-glyceryl-L-cysteinyl-[prolipoprotein] + sn-glycerol 1-phosphate + H(+) [RHEA:56712]

Pathway: lipoprotein biosynthesis (diacylglyceryl transfer) (protein modification) in Petropleomorpha daqingensis.
